Organism: Trifolium pratense
Source: MapMan bin assignment (PLAZA 5.0)

Genes assigned to this bin (2):
- TPR.G19064
- TPR.G30697

MapMan bin: Phytohormone action > abscisic acid > biosynthesis > zeaxanthin epoxidase (ABA1)
Identifier: 11.1.1.1
Parent bin: Phytohormone action > abscisic acid > biosynthesis
